MapMan bin: Protein translocation > chloroplast > inner envelope TIC translocation system > TIC-20 complex > component Tic100
Species: Musa acuminata
Database: MapMan bin assignment (PLAZA 5.0)
Identifier: 23.1.3.1.3
Parent bin: Protein translocation > chloroplast > inner envelope TIC translocation system > TIC-20 complex

Genes assigned to this bin (1):
- Ma09_g08550
